Target: A6JC72
Organism: Rattus norvegicus (translated from human by orthology)
Identifier: A6JC72

Regulation collected from pathway and interaction resources:
1. Signalling regulators without a cited paper, each inhibits A6JC72: A0A8I5ZY95, Maf [Wang]
2. Signalling regulators without a cited paper, each activates A6JC72: A0A8I6A5V4, Ets1, Fgf2, Ifng, Il4 [Wang]
3. A0A8I5ZY95 induces transcription of A6JC72 [ExTRI, GEREDB, JASPAR, RegNetwork, TRED, TRRUST, DoRothEA confidence A; PMID 10477683, 7721782, 9419419, 9566892, 9786929]
4. Ets1 induces transcription of A6JC72 [ExTRI, NTNU.Curated, RegNetwork, TFactS, TRED, TRRD, TRRUST, DoRothEA confidence A; PMID 14507917, 9786929]
5. Maf induces transcription of A6JC72 [ExTRI, GEREDB, Pavlidis2021; PMID 17897790, 9566892]
6. A0A0G2JSI8 regulates transcription of A6JC72 [HTRIdb; PMID 20610535]
7. A6JUZ0 induces transcription of A6JC72 [SIGNOR; PMID 20440264]
8. Ets2 induces transcription of A6JC72 [ExTRI, RegNetwork, TFactS, TRED, TRRD, TRRUST, DoRothEA confidence A; PMID 14507917]
9. Binding partners, no direction known: A6JC72 [BioGRID, HINT, HPRD; PMID 22932899, 18495788, 28393915, 29170370, 31650956, 33109610, 35304871]